Organism: Peucedramus taeniatus. Proteins placed by automatic annotation (unreviewed entries).

Sub-pathway: selenocysteinyl-tRNA(Sec) from L-seryl-tRNA(Sec) (archaeal/eukaryal route)
Step 2 of 2: O-phospho-L-seryl-tRNA(Sec):L-selenocysteinyl-tRNA synthase (EC 2.9.1.2). Genes: Sepsecs (PEUTAE_R13934, A0A852FES2)
  O-phospho-L-seryl-tRNA(Sec) + selenophosphate + H2O = L-selenocysteinyl-tRNA(Sec) + 2 phosphate [RHEA:25041]

Pathway: selenocysteinyl-tRNA(Sec) biosynthesis (aminoacyl-trna biosynthesis) in Peucedramus taeniatus.
